Organism: Sporolactobacillus inulinus CASD. Proteins placed by automatic annotation (unreviewed entries).

Sub-pathway: 1,4-dihydroxy-2-naphthoate from chorismate
Step 2 of 7: 2-succinyl-5-enolpyruvyl-6-hydroxy-3-cyclohexene-1-carboxylic-acid synthase (EC 2.2.1.9). Genes: menD (SINU_06680, A0A0U1QPI5)
  isochorismate + 2-oxoglutarate + H(+) = 5-enolpyruvoyl-6-hydroxy-2-succinyl-cyclohex-3-ene-1-carboxylate + CO2 [RHEA:25593]
Step 3 of 7: 2-succinyl-6-hydroxy-2,4-cyclohexadiene-1-carboxylate synthase (EC 4.2.99.20). Genes: menH (SINU_06685, A0A0U1QQ00)
  5-enolpyruvoyl-6-hydroxy-2-succinyl-cyclohex-3-ene-1-carboxylate = (1R,6R)-6-hydroxy-2-succinyl-cyclohexa-2,4-diene-1-carboxylate + pyruvate [RHEA:25597]
Step 5 of 7: o-succinylbenzoate--CoA ligase (EC 6.2.1.26). Genes: menE (SINU_09980, A0A0U1QMR1)
  2-succinylbenzoate + ATP + CoA = 2-succinylbenzoyl-CoA + AMP + diphosphate [RHEA:17009]
Step 6 of 7: 1,4-dihydroxy-2-naphthoyl-CoA synthase (EC 4.1.3.36). Genes: menB (SINU_09985, A0A0U1QMQ6)
  2-succinylbenzoyl-CoA + H(+) = 1,4-dihydroxy-2-naphthoyl-CoA + H2O [RHEA:26562]

Not placed at a step:
Other members. Genes: SINU_06690 (A0A0U1QPF9)

Pathway: 1,4-dihydroxy-2-naphthoate biosynthesis (quinol/quinone metabolism) in Sporolactobacillus inulinus CASD.
